Organism: Mus musculus (translated from human by orthology)
Evidence: text mining, prediction, high-throughput screens or automatic expansion of pathway diagrams; not curated as such by hand

Text-mined or predicted regulation:
- Foxo1 (Forkhead box protein O1) represses transcription of [this gene product] [TFactS, DoRothEA confidence D; PMID 17609436]
- Transcription factors without a cited paper, each regulates transcription of [this gene product]: Ctcf, Egr1, Ets1, Fos, Foxa1, Stat1, Tfap2c, Znf263 [PAZAR, DoRothEA confidence D]; E2f2 [ARACNe-GTEx, RegNetwork, TRED, DoRothEA confidence D]; Fosl1, Fosl2, Jund [ENCODE-proximal]; Hnf4a, Sox2 [HOCOMOCO, PAZAR, DoRothEA confidence C]; Spi1 [ENCODE-proximal, PAZAR, DoRothEA confidence D]

Target: Nek2
Identifier: O35942
Protein name: Serine/threonine-protein kinase Nek2